Amino sugar and nucleotide sugar metabolism in unclassified Sutterella (metagenomic species pangenome msp_0967)
Subsystem of Gut microbiome atlas model msp_0967, a genome-scale metabolic model of unclassified Sutterella (metagenomic species pangenome msp_0967). It holds 10 reactions.
The model file names no subsystems; reactions are grouped by the subsystem or pathway that their identifiers have in BiGG, VMH, KEGG or MetaCyc, so a group may be only a fragment of its pathway.

reaction | equation | compartment | EC | gene rule | PMID
Hexosaminidase | H2O + Chitobiose → 2 N-Acetyl-D-glucosamine | cytosol | 3.2.1.52 | - | -
CTP:N-acylneuraminate cytidylyltransferase | CTP + Neu5Ac → PPi + CMP-N-acetylneuraminate | cytosol | 2.7.7.43 | - | -
N-Acetyl-D-glucosamine-6-phosphate amidohydrolase | H2O + N-Acetyl-D-glucosamine 6-phosphate → Acetate + D-Glucosamine phosphate | cytosol | 3.5.1.25 | - | -
D-Glucosamine 1-phosphate 1,6-phosphomutase | D-Glucosamine1-phosphate ⇌ D-Glucosamine phosphate | cytosol | 5.4.2.10, 5.4.2.2 | - | -
CTP:N-acylneuraminate cytidylyltransferase | CTP + NeuNGc → PPi + CMP-NeuNGc | cytosol | 2.7.7.43 | - | -
Acetyl-CoA:D-glucosamine-1-phosphate N-acetyltransferase | Acetyl-CoA + D-Glucosamine1-phosphate → CoA + H+ + N-Acetyl-D-glucosamine1-phosphate | cytosol | 2.3.1.157, 2.3.1.4 | - | -
UTP:N-acetyl-alpha-D-glucosamine-1-phosphate uridylyltransferase | UTP + N-Acetyl-D-glucosamine1-phosphate ⇌ PPi + UDP-N-acetylglucosamine | cytosol | 2.7.7.23 | - | -
Phosphoenolpyruvate:UDP-N-acetyl-D-glucosamine | UDP-N-acetylglucosamine + Phosphoenolpyruvate ⇌ Phosphate + H+ + UDP-N-acetylglucosamine enolpyruvate | cytosol | 2.5.1.7 | - | -
UDP-N-acetylmuramate:NADP+ oxidoreductase | NADH + H+ + UDP-N-acetylglucosamine enolpyruvate → NAD + UDP-MurNAc | cytosol | 1.1.1.158 | - | -
UDP-N-acetylmuramate:NADP+ oxidoreductase | NADPH + H+ + UDP-N-acetylglucosamine enolpyruvate → NADP + UDP-MurNAc | cytosol | 1.1.1.158 | - | -